Terpenoid backbone biosynthesis - Methanothermobacter tenebrarum
KEGG pathway mtee00900
Organism: Methanothermobacter tenebrarum (Prokaryotes > Archaea > Methanobacteriota > Methanothermobacter)
The steps and any description are KEGG's general ones. This genome's genes are matched to them by orthology.
Class: Metabolism > Metabolism of terpenoids and polyketides

[C5 isoprenoid biosynthesis, mevalonate pathway, archaea (module M00849, complete in this genome)]
Step 1: Acetyl-CoA <=> Acetoacetyl-CoA. 2 Acetyl-CoA <=> CoA + Acetoacetyl-CoA (R00238, EC 2.3.1.9). Catalysed by acetyl-CoA C-acetyltransferase: MTTB_05890.
Step 2: Acetoacetyl-CoA + Acetyl-CoA => (S)-3-Hydroxy-3-methylglutaryl-CoA. (S)-3-Hydroxy-3-methylglutaryl-CoA + CoA <=> Acetyl-CoA + H2O + Acetoacetyl-CoA (R01978, EC 2.3.3.10). Catalysed by hydroxymethylglutaryl-CoA synthase: MTTB_05900.
Step 3: (S)-3-Hydroxy-3-methylglutaryl-CoA => (R)-Mevalonate. (R)-Mevalonate + CoA + 2 NADP+ <=> (S)-3-Hydroxy-3-methylglutaryl-CoA + 2 NADPH + 2 H+ (R02082, EC 1.1.1.34). Catalysed by hydroxymethylglutaryl-CoA reductase (NADPH): MTTB_09960.
Step 4: (R)-Mevalonate => (R)-5-Phosphomevalonate. ATP + (R)-Mevalonate <=> ADP + (R)-5-Phosphomevalonate (R02245, EC 2.7.1.36). Catalysed by mevalonate kinase: MTTB_10960.
Step 5: (R)-5-Phosphomevalonate => trans-Anhydromevalonate 5-phosphate. (R)-5-Phosphomevalonate <=> trans-Anhydromevalonate 5-phosphate + H2O (R12894, EC 4.2.1.182). Catalysed by phosphomecalonate degydratase small subunit: MTTB_15270; phosphomecalonate degydratase large subunit: MTTB_00060.
Step 6: trans-Anhydromevalonate 5-phosphate => Isopentenyl phosphate. trans-Anhydromevalonate 5-phosphate <=> Isopentenyl phosphate + CO2 (R12895, EC 4.1.1.126). Catalysed by flavin prenyltransferase: MTTB_07200; anhydromevalonate phosphate decarboxylase: MTTB_15830.
Step 7: From the product of step 3: (R)-Mevalonate => (R)-Mevalonate 3-phosphate. Reaction R10779. No gene is listed for this step.
Step 8: (R)-Mevalonate 3-phosphate => (R)-Mevalonate 3,5-bisphosphate. Reaction R10780. No gene is listed for this step.
Step 9: (R)-Mevalonate 3,5-bisphosphate => Isopentenyl phosphate. Reaction R10781. No gene is listed for this step.
Step 10: Isopentenyl phosphate => Isopentenyl diphosphate. ATP + Isopentenyl phosphate <=> ADP + Isopentenyl diphosphate (R10093, EC 2.7.4.26). Catalysed by isopentenyl phosphate kinase: MTTB_10950.
Step 11: Isopentenyl diphosphate <=> Dimethylallyl diphosphate (R01123, EC 5.3.3.2). Catalysed by isopentenyl-diphosphate Delta-isomerase: MTTB_10940.

[C10-C20 isoprenoid biosynthesis, bacteria (module M00364, complete in this genome)]
Step 1: Dimethylallyl diphosphate + Isopentenyl diphosphate => Geranyl diphosphate. Dimethylallyl diphosphate + Isopentenyl diphosphate <=> Diphosphate + Geranyl diphosphate (R01658, EC 2.5.1.1). Catalysed by geranylgeranyl diphosphate synthase, type I: MTTB_10920.
Step 2: Geranyl diphosphate + Isopentenyl diphosphate => trans,trans-Farnesyl diphosphate. Geranyl diphosphate + Isopentenyl diphosphate <=> Diphosphate + trans,trans-Farnesyl diphosphate (R02003, EC 2.5.1.10). Catalysed by geranylgeranyl diphosphate synthase, type I: MTTB_10920.
Step 3: trans,trans-Farnesyl diphosphate + Isopentenyl diphosphate => Geranylgeranyl diphosphate. trans,trans-Farnesyl diphosphate + Isopentenyl diphosphate <=> Diphosphate + Geranylgeranyl diphosphate (R02061, EC 2.5.1.29). Catalysed by geranylgeranyl diphosphate synthase, type I: MTTB_10920.

[Further reactions]
* Geranylgeranyl diphosphate => tritrans,heptacis-Undecaprenyl diphosphate. Geranylgeranyl diphosphate + 7 Isopentenyl diphosphate <=> 7 Diphosphate + tritrans,heptacis-Undecaprenyl diphosphate (R09730, EC 2.5.1.89). Catalysed by tritrans,polycis-undecaprenyl-diphosphate synthase [geranylgeranyl-diphosphate specific]: MTTB_08750.

[Modules complete in this genome]
* C10-C20 isoprenoid biosynthesis, bacteria (M00364)
* C10-C20 isoprenoid biosynthesis, archaea (M00365)
* C5 isoprenoid biosynthesis, mevalonate pathway, archaea (M00849)
